Pyruvate oxidation in Immundisolibacter cernigliae TR3.2

Genome GCF_001697225.1 (Gammaproteobacteria); 8 of 10 orthologous groups present.

- AcoB, Pyruvate/2-oxoglutarate/acetoin dehydrogenase complex, dehydrogenase (E1) component, beta subunit (COG0022; EC 1.2.4.1): PG2T_RS00515 (WP_068802340.1, 331 aa), PG2T_RS04490 (WP_068803019.1, 323 aa), PG2T_RS04870 (WP_068803099.1, 327 aa), PG2T_RS13755 (WP_068808411.1, 324 aa)
  N(6)-[(R)-lipoyl]-L-lysyl-[protein] + pyruvate + H(+) = N(6)-[(R)-S(8)-acetyldihydrolipoyl]-L-lysyl-[protein] + CO2
- AceF, Pyruvate/2-oxoglutarate dehydrogenase complex, dihydrolipoamide acyltransferase (E2) component (COG0508; EC 2.3.1.12): PG2T_RS00520 (WP_068802341.1, 407 aa), PG2T_RS03230 (WP_068802805.1, 377 aa), PG2T_RS04865 (WP_068803097.1, 447 aa), PG2T_RS11960 (WP_068805776.1, 543 aa), PG2T_RS12495 (WP_068806058.1, 399 aa), PG2T_RS13760 (WP_068806718.1, 370 aa)
  N(6)-[(R)-dihydrolipoyl]-L-lysyl-[protein] + acetyl-CoA = N(6)-[(R)-S(8)-acetyldihydrolipoyl]-L-lysyl-[protein] + CoA
- PorA, Pyruvate:ferredoxin oxidoreductase or related 2-oxoacid:ferredoxin oxidoreductase, alpha subunit (COG0674; EC 1.2.7.1): PG2T_RS06895 (WP_068803723.1, 1206 aa), PG2T_RS14310 (WP_068806985.1, 609 aa)
  2 oxidized [2Fe-2S]-[ferredoxin] + pyruvate + CoA = 2 reduced [2Fe-2S]-[ferredoxin] + acetyl-CoA + CO2 + H(+)
- PorB, Pyruvate:ferredoxin oxidoreductase or related 2-oxoacid:ferredoxin oxidoreductase, beta subunit (COG1013; EC 1.2.7.1): PG2T_RS06895 (WP_068803723.1, 1206 aa), PG2T_RS14305 (WP_068806982.1, 351 aa)
  2 oxidized [2Fe-2S]-[ferredoxin] + pyruvate + CoA = 2 reduced [2Fe-2S]-[ferredoxin] + acetyl-CoA + CO2 + H(+)
- PorG, Pyruvate:ferredoxin oxidoreductase or related 2-oxoacid:ferredoxin oxidoreductase, gamma subunit (COG1014; EC 1.2.7.1): PG2T_RS00075 (WP_068802263.1, 529 aa), PG2T_RS06895 (WP_068803723.1, 1206 aa), PG2T_RS09700 (WP_068804610.1, 1156 aa), PG2T_RS14310 (WP_068806985.1, 609 aa)
  2 oxidized [2Fe-2S]-[ferredoxin] + pyruvate + CoA = 2 reduced [2Fe-2S]-[ferredoxin] + acetyl-CoA + CO2 + H(+)
- AcoA, TPP-dependent pyruvate or acetoin dehydrogenase subunit alpha (COG1071; EC 1.2.4.1): PG2T_RS00510 (WP_068802339.1, 379 aa), PG2T_RS04485 (WP_068803018.1, 332 aa), PG2T_RS04875 (WP_068803101.1, 324 aa), PG2T_RS13750 (WP_068806715.1, 355 aa)
  N(6)-[(R)-lipoyl]-L-lysyl-[protein] + pyruvate + H(+) = N(6)-[(R)-S(8)-acetyldihydrolipoyl]-L-lysyl-[protein] + CO2
- PorD, Pyruvate:ferredoxin oxidoreductase or related 2-oxoacid:ferredoxin oxidoreductase, delta subunit (COG1144; EC 1.2.7.1): PG2T_RS06900 (WP_052160105.1, 561 aa)
  2 oxidized [2Fe-2S]-[ferredoxin] + pyruvate + CoA = 2 reduced [2Fe-2S]-[ferredoxin] + acetyl-CoA + CO2 + H(+)
- AceE, Pyruvate dehydrogenase complex, dehydrogenase (E1) component (COG2609; EC 1.2.4.1): PG2T_RS11965 (WP_068805779.1, 903 aa)
  N(6)-[(R)-lipoyl]-L-lysyl-[protein] + pyruvate + H(+) = N(6)-[(R)-S(8)-acetyldihydrolipoyl]-L-lysyl-[protein] + CO2
Not found in this genome: PflD (COG1882), PDC1 (COG3961)
